Redox homeostasis > ascorbate-based redox regulation > ascorbate metabolism > L-gulose and D-gluconorate biosynthesis pathways
Anthoceros agrestis, MapMan bin assignment (PLAZA 5.0)

Identifier: 10.5.6.2
Parent bin: Redox homeostasis > ascorbate-based redox regulation > ascorbate metabolism
Child terms with annotated genes: Redox homeostasis > ascorbate-based redox regulation > ascorbate metabolism > L-gulose and D-gluconorate biosynthesis pathways > L-gulono-1,4-lactone oxidase (GULLO) (8)

Redox homeostasis > ascorbate-based redox regulation > ascorbate metabolism > L-gulose and D-gluconorate biosynthesis pathways > L-gulono-1,4-lactone oxidase (GULLO) (8):
AagrBONN_evm.TU.Sc2ySwM_344.306 AagrBONN_evm.TU.Sc2ySwM_344.313 AagrBONN_evm.TU.Sc2ySwM_344.327 AagrBONN_evm.TU.Sc2ySwM_344.328 AagrBONN_evm.TU.Sc2ySwM_344.332 AagrBONN_evm.TU.Sc2ySwM_344.344 AagrBONN_evm.TU.Sc2ySwM_344.347 AagrBONN_evm.TU.Sc2ySwM_344.5611
